AGORA2 Prevotella buccalis DNF00985: CoA synthesis
Organism: Prevotella buccalis DNF00985
6 reactions and 3 genes.
Reactions are grouped by the subsystem they have in other AGORA2 strains.

- apoprotein + CoA → acyl carrier protein + H+ + adenosine 3,5-bismonophosphate(4-) in the cytoplasm. acyl-carrier protein synthase (EC 2.7.8.7), no gene assigned.
- ATP + (R)-Pantothenate → D-4-Phosphopantothenate + ADP + H+ in the cytoplasm. Pantothenate Kinase (EC 2.7.1.33), encoded by HMPREF2140_RS03175.
- D-4-Phosphopantothenate + ATP + L-cysteine → N-((R)-4-Phosphopantothenoyl)-L-cysteine + AMP + H+ + Diphosphate in the cytoplasm. Phosphopantothenate-Cysteine Ligase (EC 6.3.2.-, 6.3.2.5), no gene assigned.
- N-((R)-4-Phosphopantothenoyl)-L-cysteine + H+ → CO2 + Pantetheine 4-phosphate in the cytoplasm. Phosphopantothenoylcysteine Decarboxylase (EC 4.1.1.36), no gene assigned.
- ATP + H+ + Pantetheine 4-phosphate → Dephospho-CoA + Diphosphate in the cytoplasm. Phosphopantetheine Adenylyltransferase (Ec 2.7.7.3), encoded by HMPREF2140_RS08660.
- ATP + Dephospho-CoA → ADP + CoA + H+ in the cytoplasm. Dephospho Coenzyme A Kinase (EC 2.7.1.24), encoded by HMPREF2140_RS09275.

Genes: HMPREF2140_RS09275, HMPREF2140_RS03175, HMPREF2140_RS08660